Organism: Billgrantia montanilacus. Proteins placed by automatic annotation (unreviewed entries).

Sub-pathway: acetoacetate from (S)-3-hydroxy-3-methylglutaryl-CoA
Step 1 of 1: hydroxymethylglutaryl-CoA lyase (EC 4.1.3.4). Genes: DU505_19520 (A0A368TQH3)
  (3S)-3-hydroxy-3-methylglutaryl-CoA = acetoacetate + acetyl-CoA [RHEA:24404]

Pathway: (S)-3-hydroxy-3-methylglutaryl-CoA degradation (metabolic intermediate metabolism) in Billgrantia montanilacus.
